Glycosylphosphatidylinositol-anchor biosynthesis in Arthrobacter echini

Class: Glycolipid biosynthesis. Proteins placed by automatic annotation (unreviewed entries).

Other members. Genes: FQ377_12795 (A0A5D0XM78)
